MapMan bin: Phytohormone action > abscisic acid > perception and signalling > signal transducer (AIP2)
Species: Cenchrus purpureus
Database: MapMan bin assignment (PLAZA 5.0)
Identifier: 11.1.2.2
Parent bin: Phytohormone action > abscisic acid > perception and signalling

Genes assigned to this bin (3):
- GWHGAORA008044
- GWHGAORA047712
- GWHGAORA064913
